Tyrosine metabolism - Bdellovibrio reynosensis
KEGG pathway brey00350
Organism: Bdellovibrio reynosensis (Prokaryotes > Bacteria > Bdellovibrionota > Bdellovibrio)
Derived from the reference map by orthology, which does not show that the pathway is active here.
Class: Metabolism > Amino acid metabolism

Tyrosine degradation, tyrosine => homogentisate (module M00044, partly present):
Step 1: L-Tyrosine <=> 3-(4-Hydroxyphenyl)pyruvate. L-Tyrosine + 2-Oxoglutarate <=> 3-(4-Hydroxyphenyl)pyruvate + L-Glutamate (R00734, EC 2.6.1.1, 2.6.1.9). Catalysed by aspartate aminotransferase: MNR06_09110; histidinol-phosphate aminotransferase: hisC (MNR06_07435).
Step 2: 3-(4-Hydroxyphenyl)pyruvate => Homogentisate. 3-(4-Hydroxyphenyl)pyruvate + Oxygen <=> Homogentisate + CO2 (R02521, EC 1.13.11.27). Catalysed by 4-hydroxyphenylpyruvate dioxygenase: hppD (MNR06_13605).
Step 3: Homogentisate => 4-Maleylacetoacetate. Homogentisate + Oxygen <=> 4-Maleylacetoacetate (R02519, EC 1.13.11.5). Catalysed by homogentisate 1,2-dioxygenase: hmgA (MNR06_13855).
Step 4: 4-Maleylacetoacetate <=> 4-Fumarylacetoacetate (R03181, EC 5.2.1.2). Catalysed by maleylacetoacetate isomerase: maiA (MNR06_10525).
Step 5: 4-Fumarylacetoacetate => Acetoacetate + Fumarate. Acetoacetate + Fumarate <=> 4-Fumarylacetoacetate + H2O (R01364, EC 3.7.1.2). Catalysed by fumarylacetoacetate (FAA) hydrolase: MNR06_10510.

Further reactions:
* Succinate semialdehyde => Succinate. Succinate semialdehyde + NAD+ + H2O <=> Succinate + NADH + H+ (R00713, EC 1.2.1.16). Catalysed by succinate-semialdehyde dehydrogenase / glutarate-semialdehyde dehydrogenase: MNR06_03840.
* Succinate semialdehyde => Succinate. Succinate semialdehyde + NADP+ + H2O <=> Succinate + NADPH + H+ (R00714, EC 1.2.1.16, 1.2.1.79). Catalysed by succinate-semialdehyde dehydrogenase / glutarate-semialdehyde dehydrogenase: MNR06_03840.

Compounds on the reference map, across all species:
Pyruvate; Succinate; L-Tyrosine; Fumarate; Phenol; Acetoacetate; Succinate semialdehyde; 3,4-Dihydroxy-L-phenylalanine; Tyramine; Hydroquinone; Homogentisate; L-Noradrenaline; 2,5-Dihydroxybenzoate; 4-Hydroxyphenylacetate; L-Adrenaline; 4-Coumarate; Dopaquinone; 4-Maleylacetoacetate; 3,5-Diiodo-L-tyrosine; 4-Fumarylacetoacetate; 3,4-Dihydroxyphenylacetate; 3-(4-Hydroxyphenyl)pyruvate; Maleic acid; L-Dopachrome; Thyroxine; Rosmarinate; Maleylpyruvate; N-Methyltyramine; Triiodothyronine; 3-Fumarylpyruvate; 3-Iodo-L-tyrosine; 2-Oxohept-3-enedioate; 4-Chlorophenylacetate; Dopamine; 4-Hydroxyphenylacetaldehyde; (R)-3-(4-Hydroxyphenyl)lactate; 3,4-Dihydroxyphenylacetaldehyde; 3-(3,4-Dihydroxyphenyl)pyruvate; 5-Carboxy-2-oxohept-3-enedioate; 5,6-Dihydroxyindole-2-carboxylate; 5-Carboxymethyl-2-hydroxymuconate; 3-Amino-3-(4-hydroxyphenyl)propanoate; 2-Hydroxy-5-carboxymethylmuconate semialdehyde; 4-(L-Alanin-3-yl)-2-hydroxy-cis,cis-muconate 6-semialdehyde; 5-(L-Alanin-3-yl)-2-hydroxy-cis,cis-muconate 6-semialdehyde; 4-Hydroxyphenylacetyl-CoA; 2-Hydroxy-3-(4-hydroxyphenyl)propenoate; 3,4-Dihydroxyphenylethyleneglycol; 3,4-Dihydroxymandelaldehyde; 5,6-Dihydroxyindole; Indole-5,6-quinone; 3,4-Dihydroxymandelate; 3-Methoxy-4-hydroxyphenylacetaldehyde; Homovanillate; 3-Methoxy-4-hydroxyphenylglycolaldehyde; 3-Methoxy-4-hydroxymandelate; Gentisate aldehyde; 3-Methoxytyramine; L-Metanephrine; L-Normetanephrine; 3-Hydroxyphenylacetate; 3-Methoxy-4-hydroxyphenylethyleneglycol; 4-Hydroxyphenylacetylglutamic acid; p-Hydroxyphenylacetylglycine; 2-Hydroxyhepta-2,4-dienedioate; 2-Carboxy-2,3-dihydro-5,6-dihydroxyindole; 4-Hydroxyphenylethanol; Salidroside; Stizolobate; Stizolobinate; Hordenine; 2,4-Dihydroxyhept-2-enedioate; 3,4-Dihydroxyphenylpropanoate; Cysteinyldopa; Phaeomelanin; Eumelanin; 5,6-Indolequinone-2-carboxylic acid; (R)-3-(3,4-Dihydroxyphenyl)lactate

Related pathways:
* Citrate cycle (TCA cycle); Phenylalanine metabolism; Phenylalanine, tyrosine and tryptophan biosynthesis; Pyruvate metabolism; Butanoate metabolism
